MapMan bin: Cell wall organisation > cell wall proteins > hydroxyproline-rich glycoprotein activities > extensin activities > extensin glycosylation
Species: Amborella trichopoda
Database: MapMan bin assignment (PLAZA 5.0)
Identifier: 21.4.1.3.3
Parent bin: Cell wall organisation > cell wall proteins > hydroxyproline-rich glycoprotein activities > extensin activities
Child terms with annotated genes: Cell wall organisation > cell wall proteins > hydroxyproline-rich glycoprotein activities > extensin activities > extensin glycosylation > extensin serine O-alpha-galactosyltransferase (1); Cell wall organisation > cell wall proteins > hydroxyproline-rich glycoprotein activities > extensin activities > extensin glycosylation > extensin beta-1,2-arabinosyltransferase (1); Cell wall organisation > cell wall proteins > hydroxyproline-rich glycoprotein activities > extensin activities > extensin glycosylation > extensin beta-1,3-arabinofuranosyltransferase (XEG113) (1)

Cell wall organisation > cell wall proteins > hydroxyproline-rich glycoprotein activities > extensin activities > extensin glycosylation > extensin serine O-alpha-galactosyltransferase (1):
- ATR0824G115

Cell wall organisation > cell wall proteins > hydroxyproline-rich glycoprotein activities > extensin activities > extensin glycosylation > extensin beta-1,2-arabinosyltransferase (1):
- ATR0733G198

Cell wall organisation > cell wall proteins > hydroxyproline-rich glycoprotein activities > extensin activities > extensin glycosylation > extensin beta-1,3-arabinofuranosyltransferase (XEG113) (1):
- ATR0568G062
